Organism: Grantiella picta. Proteins placed by automatic annotation (unreviewed entries).

Member: dihydropyrimidine dehydrogenase (NADP(+)) (EC 1.3.1.2). Genes: Dpyd (GRAPIC_R07311, A0A7K6ERK4)
  5,6-dihydrouracil + NADP(+) = uracil + NADPH + H(+) [RHEA:18093]
  5,6-dihydrothymine + NADP(+) = thymine + NADPH + H(+) [RHEA:58284]

Pathway: beta-alanine biosynthesis (amino-acid biosynthesis) in Grantiella picta.
